MapMan bin: Secondary metabolism > terpenoids > terpene biosynthesis > mono-/sesquiterpene-/diterpene synthase
Species: Triticum turgidum
Database: MapMan bin assignment (PLAZA 5.0)
Identifier: 9.1.4.2
Parent bin: Secondary metabolism > terpenoids > terpene biosynthesis

Genes assigned to this bin (81):
TRITD1Av1G002590, TRITD2Av1G001760, TRITD2Av1G005750, TRITD2Av1G005760, TRITD2Av1G005770, TRITD2Av1G005780, TRITD2Av1G005850, TRITD2Av1G011010, TRITD2Av1G038310, TRITD2Av1G038330, TRITD2Av1G038400, TRITD2Av1G038890, TRITD2Av1G248170, TRITD2Av1G248190, TRITD2Av1G249700, TRITD2Bv1G001410, TRITD2Bv1G001900, TRITD2Bv1G002040, TRITD2Bv1G002240, TRITD2Bv1G002690, TRITD2Bv1G002700, TRITD2Bv1G006470, TRITD2Bv1G006590, TRITD2Bv1G006600, TRITD2Bv1G006640,
TRITD2Bv1G006660, TRITD2Bv1G006670, TRITD2Bv1G006690, TRITD2Bv1G007070, TRITD2Bv1G014090, TRITD2Bv1G051840, TRITD2Bv1G051850, TRITD2Bv1G051940, TRITD2Bv1G052320, TRITD2Bv1G210370, TRITD2Bv1G210400, TRITD2Bv1G211580, TRITD2Bv1G226660, TRITD3Av1G002990, TRITD3Av1G023380, TRITD3Av1G024980, TRITD3Av1G037940, TRITD3Av1G243060, TRITD3Bv1G002190, TRITD3Bv1G005370, TRITD3Bv1G028720, TRITD3Bv1G046620, TRITD3Bv1G052820, TRITD3Bv1G234440, TRITD3Bv1G234470,
TRITD4Av1G000980, TRITD4Av1G020400, TRITD5Av1G006700, TRITD5Av1G247260, TRITD5Bv1G005530, TRITD6Av1G008120, TRITD6Av1G015850, TRITD6Av1G015950, TRITD6Av1G016000, TRITD6Av1G016010, TRITD6Av1G016040, TRITD6Bv1G000350, TRITD6Bv1G013070, TRITD6Bv1G022580, TRITD6Bv1G022590, TRITD6Bv1G022610, TRITD6Bv1G022690, TRITD6Bv1G022720, TRITD6Bv1G022730, TRITD6Bv1G022910, TRITD6Bv1G022980, TRITD6Bv1G023630, TRITD6Bv1G023650, TRITD6Bv1G087060, TRITD6Bv1G214070,
TRITD7Av1G104050, TRITD7Av1G260930, TRITD7Av1G261110, TRITD7Av1G261130, TRITD7Av1G261150, TRITD7Bv1G200640
